Organism: Ceratophyllum demersum
Source: MapMan bin assignment (PLAZA 5.0)

Genes assigned to this bin (2):
- CDE02G3097
- CDE02G4513

MapMan bin: Phytohormone action > abscisic acid > perception and signalling > receptor activities > recruitment factor (CAR)
Identifier: 11.1.2.1.2
Parent bin: Phytohormone action > abscisic acid > perception and signalling > receptor activities
